Regulation of mRNA stability by proteins that bind AU-rich elements

Organism: Bos taurus
Source: Reactome R-BTA-450531; GO: regulation of mRNA stability (GO:0043488)

Inferred computationally, by protein orthology, from the curated human pathway; names of forms and residue numbers follow that pathway's proteins.

Part of: Metabolism of RNA
Sub-pathways:
- Tristetraprolin (TTP, ZFP36) binds and destabilizes mRNA
- KSRP (KHSRP) binds and destabilizes mRNA
- HuR (ELAVL1) binds and stabilizes mRNA
- Butyrate Response Factor 1 (BRF1) binds and destabilizes mRNA
- AUF1 (hnRNP D0) binds and destabilizes mRNA

References, PMID: 15460540, 12440953, 16391004, 12704645

Genes (sub-pathways included) (69): ADRM1, ANP32A, DCP1A, DCP2, DIS3, E1BEW6, EIF4G1, ELAVL1, EXOSC1, EXOSC2, EXOSC3, EXOSC4, EXOSC5, EXOSC6, EXOSC8, EXOSC9, F1MZX0, HNRNPD, HSPA1A, HSPA8, HSPB1, KHSRP, MAPKAPK2, NUP214, PABPC1, PARN, PSMA1, PSMA2, PSMA3, PSMA4, PSMA5, PSMA6, PSMA7, PSMB1, PSMB2, PSMB3, PSMB4, PSMB5, PSMB6, PSMB7, PSMC1, PSMC2, PSMC3, PSMC4, PSMC5, PSMC6, PSMD1, PSMD11, PSMD12, PSMD13, PSMD14, PSMD2, PSMD3, PSMD6, PSMD7, PSMD8, RPS27A, SET, TNFSF13, TNPO1, UBA52, UBB, UBC, XPO1, XRN1, YWHAB, YWHAZ, ZFP36, ZFP36L1